Organism: Chryseobacterium arachidis. Proteins placed by automatic annotation (unreviewed entries).

Sub-pathway: (R,R)-butane-2,3-diol from pyruvate
Step 2 of 3: acetolactate decarboxylase (EC 4.1.1.5). Genes: SAMN05443633_112129 (A0A1M5IGM4), SAMN05443633_12247 (A0A1M5MLJ7)
  (2S)-2-acetolactate + H(+) = (R)-acetoin + CO2 [RHEA:21580]

Pathway: (R,R)-butane-2,3-diol biosynthesis (polyol metabolism) in Chryseobacterium arachidis.
